Predicted complex CRMP1-GPM6A-GPM6B-STX1B and others
Organism: Homo sapiens
Complex Portal accession: CPX-11031

Components:
1. GPM6A (Neuronal membrane glycoprotein M6-a, UniProt P51674)
2. STX1B (Syntaxin-1B, UniProt P61266)
3. VSNL1 (Visinin-like protein 1, UniProt P62760)
4. GPM6B (Neuronal membrane glycoprotein M6-b, UniProt Q13491)
5. CRMP1 (Dihydropyrimidinase-related protein 1, UniProt Q14194)

hu.MAP: huMAP3_01823.1
Evidence: machine learning method evidence used in automatic assertion (ECO:0008004)